One subsystem of AGORA2 Bradyrhizobium elkanii USDA 76, a genome-scale metabolic model of Bradyrhizobium elkanii USDA 76, version 2.01: 14 reactions and 23 genes.

- L-Aspartate 4-semialdehyde + Pyruvate <-> 4-hydroxy-tetrahydrodipicolinate + H2O + H+ in the cytosol. 4-hydroxy-tetrahydrodipicolinate synthase, encoded by 398525.3.2884.peg or 398525.3.5320.peg or 398525.3.6031.peg or 398525.3.6228.peg or 398525.3.7724.peg or 398525.3.8014.peg or 398525.3.9029.peg.
- 4-hydroxy-tetrahydrodipicolinate + H+ + NADH <-> H2O + NAD+ + 2,3,4,5-Tetrahydrodipicolinate in the cytosol. 4-hydroxy-tetrahydrodipicolinate reductase, encoded by 398525.3.1487.peg.
- H2O + Succinyl-CoA + 2,3,4,5-Tetrahydrodipicolinate -> CoA + N-Succinyl-2-L-amino-6-oxoheptanedioate in the cytosol. tetrahydrodipicolinate succinylase (EC 2.3.1.117), encoded by 398525.3.2065.peg or 398525.3.7404.peg.
- 2-Oxoglutarate + N-Succinyl-LL-2,6-diaminoheptanedioate <-> L-glutamate + N-Succinyl-2-L-amino-6-oxoheptanedioate in the cytosol. succinyldiaminopimelate transaminase (EC 2.6.1.17), encoded by 398525.3.1558_9.peg.
- 2-Oxoglutarate + N6-Acetyl-LL-2,6-diaminoheptanedioate <-> N Acetyl L 2 amino 6 oxopimelate + L-glutamate in the cytosol. Acetyl-L,L-diaminopimelate aminotransferase (EC 2.6.1.-), encoded by 398525.3.4176.peg.
- H2O + NAD+ + L-saccharopinate(1-) <-> L-allysine + L-glutamate + H+ + NADH in the cytosol. N6-(L-1,3-Dicarboxypropyl)-L-lysine:NAD+ oxidoreductase, encoded by g.32186.CDS.6900.
- N2-Acetyl-L-aminoadipyl-delta-phosphate + NADPH -> N2-Acetyl-L-aminoadipate semialdehyde + NADP+ + phosphate in the cytosol. Lysine biosynthesis AAA pathway 2/AcetylCoA to Lysine, encoded by g.32186.CDS.5655 or g.32186.CDS.1254.
- H2O + N6-Acetyl-LL-2,6-diaminoheptanedioate <-> LL-2,6-Diaminoheptanedioate + Acetate in the cytosol. N-acetyl-L,L-diaminopimelate deacetylase (EC 3.5.1.47), encoded by 398525.3.1732_17.peg.
- meso-2,6-Diaminoheptanedioate + H+ -> CO2 + L-lysine in the cytosol. diaminopimelate decarboxylase (EC 4.1.1.20), encoded by 398525.3.2631_22.peg.
- H+ + L-lysine -> 1,5-Diaminopentane + CO2 in the cytosol. lysine decarboxylase (EC 4.1.1.18), encoded by g.32186.CDS.2905.
- H2O + NAD+ + L-saccharopinate(1-) <-> 2-Oxoglutarate + H+ + L-lysine + NADH in the cytosol. N6-(L-1,3-Dicarboxypropyl)-L-lysine:NAD+ oxidoreductase (EC 1.5.1.7), encoded by g.32186.CDS.5826.
- Acetyl-CoA + 2-Oxoglutarate + H2O -> CoA + H+ + Homocitrate in the cytosol. homocitrate synthase (EC 2.3.3.14), encoded by g.32186.CDS.3278.
- L-pipecolic acid + O2 -> Hydrogen peroxide + H+ + 1-piperideine-6-carboxylate in the cytosol. L-pipecolate oxidase (1.5.3.7), encoded by g.32186.CDS.2982 or g.32186.CDS.3515.
- H2O + N-Succinyl-LL-2,6-diaminoheptanedioate -> LL-2,6-Diaminoheptanedioate + Succinate in the cytosol. succinyl-diaminopimelate desuccinylase (EC 3.5.1.18), encoded by 398525.3.2063.peg.

Subsystem: Lysine metabolism